# Bordetella parapertussis B337

Carbohydrate-active enzymes of this genome, by CAZy family (locus or protein name [GenBank protein]).
Taxonomy ID: 519
Lineage: cellular organisms; Bacteria; Pseudomonadati; Pseudomonadota; Betaproteobacteria; Burkholderiales; Alcaligenaceae; Bordetella
Glycoside Hydrolases (GH) in 16 proteins; GlycosylTransferases (GT) in 39 proteins; Carbohydrate Esterases (CE) in 3 proteins; Carbohydrate-Binding Modules (CBM) in 5 proteins

GH3
  B7P09_08950 [AWP96427.1]
GH13
  B7P09_14740 (fragment) [AWP97438.1]
GH23
  B7P09_05870 [AWP95897.1]
  B7P09_01045 [AWP95038.1]
GH23+CBM50+CBM50
  B7P09_19515 [AWP98301.1]
GH31
  B7P09_18915 [AWP98199.1]
GH73
  B7P09_07575 [AWP96194.1]
GH77
  B7P09_14750 [AWP97439.1]
GH102
  B7P09_21080 [AWP98586.1]
GH103
  B7P09_16125 [AWP97681.1]
  B7P09_15830 [AWP97631.1]
GHnc
  B7P09_12180 [AWP97003.1]
  B7P09_20530 [AWP98488.1]
  B7P09_07900 [AWP96251.1]
GT1
  B7P09_02465 [AWP95299.1]
GT2
  B7P09_08655 [AWP96379.1]
  B7P09_18245 [AWP98076.1]
  B7P09_19450 [AWP98289.1]
  B7P09_15085 [AWP97500.1]
  B7P09_11775 [AWP96937.1]
GT4
  B7P09_04035 [AWP95574.1]
  B7P09_01005 [AWP95032.1]
  B7P09_08660 [AWP96380.1]
  B7P09_08675 [AWP96383.1]
  B7P09_00705 [AWP94977.1]
  B7P09_00770 [AWP94989.1]
  B7P09_04040 [AWP95575.1]
  B7P09_01110 [AWP95050.1]
  B7P09_00785 [AWP94992.1]
  B7P09_04025 [AWP95572.1]
  B7P09_04045 [AWP95576.1]
  B7P09_00465 [AWP94931.1]
  B7P09_08645 [AWP96377.1]
  B7P09_21450 [AWP98654.1]
  B7P09_15065 (TviE) [AWP97496.1]
  B7P09_00750 [AWP98843.1]
GT5
  B7P09_14710 [AWP97436.1]
GT9
  B7P09_08690 [AWP96386.1]
  B7P09_00810 [AWP94997.1]
GT19
  B7P09_07810 [AWP96236.1]
GT28
  B7P09_19045 [AWP98224.1]
GT30
  B7P09_00815 [AWP94998.1]
GT51
  B7P09_08260 [AWP96309.1]
  B7P09_00380 [AWP94916.1]
  B7P09_19960 [AWP98381.1]
GT104
  B7P09_12160 [AWP96999.1]
GT107+GT107
  B7P09_15040 (fragment) [AWP97491.1]
GT119
  B7P09_19050 [AWP98225.1]
  B7P09_20595 [AWP98500.1]
GT121
  B7P09_17625 [AWP97961.1]
GTnc
  B7P09_00680 [AWP94972.1]
  B7P09_00745 [AWP94985.1]
  B7P09_17630 [AWP97962.1]
CE4
  B7P09_03495 [AWP95478.1]
CE4+GH153
  B7P09_11780 [AWP96938.1]
CE11
  B7P09_19015 [AWP98218.1]
CBM48+GH13
  B7P09_14725 [AWP97437.1]
CBM50
  B7P09_02560 [AWP95313.1]
  B7P09_00115 [AWP94866.1]
  B7P09_15515 [AWP97572.1]